Organism: Manihot esculenta
Source: MapMan bin assignment (MapMan store resource 540)

Cytosolic triose-phosphate isomerase (3):
- LOC110609277 (triosephosphate isomerase, cytosolic)
- LOC110619669 (triosephosphate isomerase, cytosolic)
- LOC110624571 (triosephosphate isomerase, cytosolic)

Cytosolic fructose-bisphosphate aldolase (6):
LOC110613616, LOC110615250, LOC110619424, LOC110621095, LOC110625863, manes.01g004600

Cytosolic fructose-1,6-bisphosphatase (2):
LOC110610164, LOC110605835

Cytosolic phosphoglucose isomerase (2):
- LOC110606809 (glucose-6-phosphate isomerase, cytosolic 2B-like)
- LOC110614949 (glucose-6-phosphate isomerase, cytosolic)

Cytosolic phosphoglucomutase (2):
- LOC110601577 (phosphoglucomutase, cytoplasmic)
- LOC110605118 (phosphoglucomutase, cytoplasmic)

Cytosolic UDP-glucose pyrophosphorylase (3):
- LOC110617100 (UTP--glucose-1-phosphate uridylyltransferase)
- LOC110621198 (UTP--glucose-1-phosphate uridylyltransferase)
- LOC110609274 (UTP--glucose-1-phosphate uridylyltransferase)

Synthase (5):
- LOC110602239 (probable sucrose-phosphate synthase 3)
- LOC110630655 (probable sucrose-phosphate synthase 1)
- LOC110602984 (probable sucrose-phosphate synthase 1)
- LOC110609238 (probable sucrose-phosphate synthase 4)
- LOC110606036 (probable sucrose-phosphate synthase 4)

Phosphatase (3):
LOC110621424 LOC110622142 LOC110625179

MapMan bin: Carbohydrate metabolism > sucrose metabolism > biosynthesis
Identifier: 3.1.2
Parent bin: Carbohydrate metabolism > sucrose metabolism
Child terms with annotated genes: Carbohydrate metabolism > sucrose metabolism > biosynthesis > cytosolic triose-phosphate isomerase (3); Carbohydrate metabolism > sucrose metabolism > biosynthesis > cytosolic fructose-bisphosphate aldolase (6); Carbohydrate metabolism > sucrose metabolism > biosynthesis > cytosolic fructose-1,6-bisphosphatase (2); Carbohydrate metabolism > sucrose metabolism > biosynthesis > cytosolic phosphoglucose isomerase (2); Carbohydrate metabolism > sucrose metabolism > biosynthesis > cytosolic phosphoglucomutase (2); Carbohydrate metabolism > sucrose metabolism > biosynthesis > cytosolic UDP-glucose pyrophosphorylase (3); Carbohydrate metabolism > sucrose metabolism > biosynthesis > sucrose-phosphate synthase (5); Carbohydrate metabolism > sucrose metabolism > biosynthesis > sucrose-phosphate phosphatase (3)
